16bestgem Chordaria linearis: C4 photosynthetic carbon assimilation cycle, PEPCK type
Organism: Chordaria linearis
10 reactions and 28 genes.

1. L-Alanine:2-oxoglutarate aminotransferase
   2-oxoglutarate + L-alanine ⇌ L-glutamate + pyruvate  (cytosol)
   Genes: (C_linearis_contig13_2260_1 and C_linearis_contig64_13714_1) or (C_linearis_contig13_2260_1) or (C_linearis_contig64_13714_1) or (C_linearis_contig94_16954_1 and C_linearis_contig108_1067_1 and C_linearis_contig111_1488_1)

2. L-Aspartate:2-oxoglutarate aminotransferase
   L-aspartate + 2-oxoglutarate ⇌ oxaloacetate + L-glutamate  (cytosol)
   Genes: (C_linearis_contig64_13732_1) or (C_linearis_contig60_13254_1) or (C_linearis_contig9_16485_1) or (C_linearis_contig116_1676_1) or (C_linearis_contig25_6280_1) or (C_linearis_contig53_12270_1)

3. L-Aspartate:2-oxoglutarate aminotransferase
   2-oxoglutarate + L-aspartate ⇌ oxaloacetate + L-glutamate  (cytosol)
   Genes: (C_linearis_contig64_13732_1) or (C_linearis_contig60_13254_1) or (C_linearis_contig53_12270_1) or (C_linearis_contig9_16485_1)

4. L-Alanine:2-oxoglutarate aminotransferase
   2-oxoglutarate + L-alanine ⇌ L-glutamate + pyruvate  (cytosol)
   Genes: (C_linearis_contig13_2260_1) or (C_linearis_contig64_13714_1) or (C_linearis_contig13_2260_1 and C_linearis_contig64_13714_1) or (C_linearis_contig94_16954_1 and C_linearis_contig108_1067_1 and C_linearis_contig111_1488_1)

5. ATP:pyruvate,orthophosphate phosphotransferase
   pyruvate + phosphate + ATP ⇌ H+ + phosphoenolpyruvate + AMP + diphosphate  (cytosol)
   Genes: C_linearis_contig165_3821_1

6. phosphoenolpyruvate carboxylase
   phosphoenolpyruvate + hydrogencarbonate → phosphate + oxaloacetate  (cytosol)
   Genes: (C_linearis_contig23_5968_1) or (C_linearis_contig14_2941_1)

7. malate dehydrogenase (NADP+)
   (S)-malate + NADP+ ⇌ H+ + NADPH + oxaloacetate  (cytosol)
   Genes: C_linearis_contig24_6061_1

8. ATP:oxaloacetate carboxy-lyase (transphosphorylating)
   oxaloacetate + ATP ⇌ CO2 + phosphoenolpyruvate + ADP  (cytosol)
   Genes: C_linearis_contig2_4872_1

9. (S)-Malate:NADP+ oxidoreductase(oxaloacetate-decarboxylating)
   (S)-malate + NADP+ → pyruvate + CO2 + NADPH  (cytosol)
   Genes: (C_linearis_contig1_16_1) or (C_linearis_contig13_2552_1) or (C_linearis_contig52_12142_1) or (C_linearis_contig40_10235_1) or (C_linearis_contig38_9452_1)

10. Carbonic acid hydro-lyase
   hydrogencarbonate + H+ ⇌ CO2 + H2O  (cytosol)
   Genes: (C_linearis_contig16_3641_1) or (C_linearis_contig3_7871_1 and C_linearis_contig3_7878_1) or (C_linearis_contig86_16191_1 and C_linearis_contig37_9236_1) or (C_linearis_contig86_16191_1) or (C_linearis_contig37_9236_1) or (C_linearis_contig3_7878_1) or (C_linearis_contig3_7871_1) or (C_linearis_contig26_6547_1) or (C_linearis_contig23_5795_1)

Genes: C_linearis_contig13_2260_1, C_linearis_contig64_13714_1, C_linearis_contig94_16954_1, C_linearis_contig108_1067_1, C_linearis_contig111_1488_1, C_linearis_contig64_13732_1, C_linearis_contig60_13254_1, C_linearis_contig9_16485_1, C_linearis_contig116_1676_1, C_linearis_contig25_6280_1, C_linearis_contig53_12270_1, C_linearis_contig24_6061_1, C_linearis_contig1_16_1, C_linearis_contig13_2552_1, C_linearis_contig52_12142_1, C_linearis_contig40_10235_1, C_linearis_contig38_9452_1, C_linearis_contig23_5968_1, C_linearis_contig14_2941_1, C_linearis_contig2_4872_1, C_linearis_contig165_3821_1, C_linearis_contig16_3641_1, C_linearis_contig3_7871_1, C_linearis_contig3_7878_1, C_linearis_contig86_16191_1, C_linearis_contig37_9236_1, C_linearis_contig26_6547_1, C_linearis_contig23_5795_1